Regulon: LOC101495993 targets
Species: Cicer arietinum
Database: PlantRegMap
Product: ethylene-responsive transcription factor ERF014
Method: promoter scan with the factor's binding motif, no further support

Genes with the motif in their promoter (1796):
cemA, HP3, LOC101488234, LOC101488240, LOC101488281, LOC101488312, LOC101488326, LOC101488330, LOC101488343, LOC101488358, LOC101488373, LOC101488375, LOC101488380, LOC101488383, LOC101488390, LOC101488400, LOC101488408, LOC101488454, LOC101488484, LOC101488486, LOC101488492, LOC101488493, LOC101488506, LOC101488519, LOC101488526,
LOC101488536, LOC101488587, LOC101488593, LOC101488617, LOC101488621, LOC101488636, LOC101488641, LOC101488678, LOC101488688, LOC101488706, LOC101488710, LOC101488713, LOC101488730, LOC101488736, LOC101488747, LOC101488759, LOC101488761, LOC101488774, LOC101488775, LOC101488792, LOC101488808, LOC101488813, LOC101488848, LOC101488850, LOC101488900,
LOC101488930, LOC101488953, LOC101488961, LOC101489007, LOC101489018, LOC101489029, LOC101489047, LOC101489056, LOC101489062, LOC101489072, LOC101489092, LOC101489135, LOC101489151, LOC101489223, LOC101489244, LOC101489260, LOC101489264, LOC101489309, LOC101489312, LOC101489316, LOC101489319, LOC101489332, LOC101489354, LOC101489361, LOC101489384,
LOC101489430, LOC101489449, LOC101489466, LOC101489502, LOC101489542, LOC101489547, LOC101489554, LOC101489562, LOC101489572, LOC101489585, LOC101489595, LOC101489704, LOC101489707, LOC101489792, LOC101489870, LOC101489872, LOC101489891, LOC101489907, LOC101489940, LOC101489964, LOC101489974, LOC101490094, LOC101490106, LOC101490116, LOC101490124,
LOC101490187, LOC101490229, LOC101490237, LOC101490244, LOC101490258, LOC101490259, LOC101490262, LOC101490270, LOC101490271, LOC101490279, LOC101490320, LOC101490329, LOC101490348, LOC101490359, LOC101490361, LOC101490371, LOC101490414, LOC101490427, LOC101490431, LOC101490448, LOC101490466, LOC101490486, LOC101490520, LOC101490539, LOC101490567,
LOC101490598, LOC101490624, LOC101490628, LOC101490638, LOC101490641, LOC101490654, LOC101490659, LOC101490666, LOC101490676, LOC101490684, LOC101490688, LOC101490701, LOC101490710, LOC101490725, LOC101490748, LOC101490756, LOC101490791, LOC101490803, LOC101490804, LOC101490809, LOC101490810, LOC101490811, LOC101490849, LOC101490926, LOC101490929,
LOC101490950, LOC101490955, LOC101490964, LOC101490987, LOC101490990, LOC101490992, LOC101490996, LOC101491026, LOC101491037, LOC101491041, LOC101491052, LOC101491076, LOC101491096, LOC101491122, LOC101491133, LOC101491208, LOC101491215, LOC101491234, LOC101491304, LOC101491306, LOC101491329, LOC101491353, LOC101491391, LOC101491396, LOC101491422,
LOC101491429, LOC101491457, LOC101491463, LOC101491475, LOC101491485, LOC101491486, LOC101491492, LOC101491531, LOC101491533, LOC101491540, LOC101491541, LOC101491548, LOC101491556, LOC101491559, LOC101491574, LOC101491578, LOC101491584, LOC101491599, LOC101491606, LOC101491615, LOC101491676, LOC101491685, LOC101491706, LOC101491742, LOC101491766,
LOC101491784, LOC101491787, LOC101491788, LOC101491796, LOC101491812, LOC101491820, LOC101491846, LOC101491870, LOC101491895, LOC101491900, LOC101491923, LOC101491965, LOC101491972, LOC101491975, LOC101491987, LOC101491994, LOC101491995, LOC101491997, LOC101492004, LOC101492029, LOC101492041, LOC101492048, LOC101492052, LOC101492083, LOC101492084,
LOC101492145, LOC101492153, LOC101492160, LOC101492166, LOC101492177, LOC101492188, LOC101492218, LOC101492221, LOC101492264, LOC101492265, LOC101492267, LOC101492273, LOC101492280, LOC101492288, LOC101492355, LOC101492360, LOC101492389, LOC101492399, LOC101492406, LOC101492411, LOC101492436, LOC101492450, LOC101492489, LOC101492493, LOC101492516,
LOC101492520, LOC101492526, LOC101492530, LOC101492538, LOC101492546, LOC101492575, LOC101492604, LOC101492617, LOC101492622, LOC101492628, LOC101492678, LOC101492687, LOC101492689, LOC101492696, LOC101492706, LOC101492717, LOC101492718, LOC101492734, LOC101492761, LOC101492772, LOC101492788, LOC101492789, LOC101492800, LOC101492807, LOC101492819,
LOC101492838, LOC101492877, LOC101492880, LOC101492886, LOC101492910, LOC101492913, LOC101492941, LOC101492947, LOC101492951, LOC101492962, LOC101492988, LOC101493002, LOC101493008, LOC101493015, LOC101493039, LOC101493040, LOC101493060, LOC101493087, LOC101493111, LOC101493113, LOC101493117, LOC101493125, LOC101493252, LOC101493263, LOC101493301,
LOC101493330, LOC101493337, LOC101493346, LOC101493356, LOC101493382, LOC101493394, LOC101493406, LOC101493408, LOC101493420, LOC101493423, LOC101493436, LOC101493458, LOC101493464, LOC101493465, LOC101493489, LOC101493524, LOC101493533, LOC101493555, LOC101493633, LOC101493647, LOC101493697, LOC101493707, LOC101493718, LOC101493733, LOC101493737,
LOC101493784, LOC101493793, LOC101493825, LOC101493851, LOC101493875, LOC101493881, LOC101493896, LOC101493902, LOC101493929, LOC101493941, LOC101493945, LOC101493973, LOC101494016, LOC101494040, LOC101494045, LOC101494047, LOC101494062, LOC101494063, LOC101494086, LOC101494089, LOC101494099, LOC101494111, LOC101494127, LOC101494131, LOC101494145,
LOC101494185, LOC101494190, LOC101494210, LOC101494212, LOC101494218, LOC101494219, LOC101494222, LOC101494225, LOC101494233, LOC101494260, LOC101494261, LOC101494267, LOC101494268, LOC101494295, LOC101494296, LOC101494300, LOC101494321, LOC101494330, LOC101494334, LOC101494347, LOC101494365, LOC101494385, LOC101494396, LOC101494399, LOC101494409,
LOC101494487, LOC101494498, LOC101494513, LOC101494521, LOC101494547, LOC101494567, LOC101494573, LOC101494596, LOC101494615, LOC101494624, LOC101494639, LOC101494666, LOC101494667, LOC101494689, LOC101494733, LOC101494741, LOC101494749, LOC101494816, LOC101494840, LOC101494870, LOC101494905, LOC101494914, LOC101494918, LOC101494927, LOC101494929,
LOC101494933, LOC101494945, LOC101494959, LOC101494964, LOC101494974, LOC101495003, LOC101495038, LOC101495041, LOC101495048, LOC101495083, LOC101495093, LOC101495104, LOC101495133, LOC101495149, LOC101495152, LOC101495168, LOC101495229, LOC101495236, LOC101495246, LOC101495248, LOC101495257, LOC101495271, LOC101495272, LOC101495278, LOC101495286,
LOC101495307, LOC101495311, LOC101495326, LOC101495327, LOC101495350, LOC101495360, LOC101495373, LOC101495416, LOC101495428, LOC101495432, LOC101495433, LOC101495473, LOC101495497, LOC101495503, LOC101495507, LOC101495514, LOC101495551, LOC101495557, LOC101495576, LOC101495581, LOC101495645, LOC101495663, LOC101495697, LOC101495704, LOC101495707,
LOC101495710, LOC101495721, LOC101495724, LOC101495731, LOC101495741, LOC101495759, LOC101495760, LOC101495772, LOC101495777, LOC101495788, LOC101495826, LOC101495831, LOC101495864, LOC101495866, LOC101495868, LOC101495869, LOC101495871, LOC101495910, LOC101495932, LOC101495960, LOC101495965, LOC101495968, LOC101495974, LOC101495983, LOC101495986,
LOC101495988, LOC101496010, LOC101496013, LOC101496019, LOC101496030, LOC101496046, LOC101496047, LOC101496082, LOC101496105, LOC101496147, LOC101496184, LOC101496221, LOC101496227, LOC101496233, LOC101496240, LOC101496243, LOC101496247, LOC101496250, LOC101496262, LOC101496269, LOC101496290, LOC101496327, LOC101496329, LOC101496341, LOC101496358,
LOC101496445, LOC101496450, LOC101496454, LOC101496459, LOC101496476, LOC101496481, LOC101496484, LOC101496485, LOC101496497, LOC101496503, LOC101496511, LOC101496512, LOC101496533, LOC101496545, LOC101496551, LOC101496560, LOC101496565, LOC101496574, LOC101496581, LOC101496606, LOC101496628, LOC101496645, LOC101496652, LOC101496673, LOC101496685,
LOC101496688, LOC101496708, LOC101496726, LOC101496755, LOC101496823, LOC101496827, LOC101496837, LOC101496845, LOC101496881, LOC101496922, LOC101496984, LOC101497014, LOC101497034, LOC101497050, LOC101497080, LOC101497087, LOC101497088, LOC101497095, LOC101497151, LOC101497169, LOC101497178, LOC101497190, LOC101497191, LOC101497214, LOC101497222,
LOC101497265, LOC101497309, LOC101497337, LOC101497367, LOC101497377, LOC101497382, LOC101497399, LOC101497405, LOC101497420, LOC101497426, LOC101497431, LOC101497467, LOC101497503, LOC101497507, LOC101497508, LOC101497514, LOC101497540, LOC101497570, LOC101497581, LOC101497601, LOC101497624, LOC101497635, LOC101497640, LOC101497651, LOC101497655,
LOC101497666, LOC101497667, LOC101497674, LOC101497710, LOC101497721, LOC101497747, LOC101497787, LOC101497809, LOC101497824, LOC101497829, LOC101497860, LOC101497870, LOC101497892, LOC101497900, LOC101497914, LOC101497923, LOC101497965, LOC101498015, LOC101498050, LOC101498053, LOC101498062, LOC101498065, LOC101498081, LOC101498103, LOC101498113,
LOC101498128, LOC101498139, LOC101498177, LOC101498231, LOC101498233, LOC101498266, LOC101498281, LOC101498370, LOC101498376, LOC101498377, LOC101498379, LOC101498394, LOC101498401, LOC101498403, LOC101498405, LOC101498441, LOC101498479, LOC101498485, LOC101498541, LOC101498553, LOC101498563, LOC101498585, LOC101498607, LOC101498615, LOC101498633,
LOC101498670, LOC101498677, LOC101498700, LOC101498737, LOC101498751, LOC101498756, LOC101498760, LOC101498771, LOC101498782, LOC101498791, LOC101498837, LOC101498847, LOC101498867, LOC101498868, LOC101498888, LOC101498893, LOC101498956, LOC101499014, LOC101499023, LOC101499030, LOC101499046, LOC101499055, LOC101499063, LOC101499095, LOC101499114,
LOC101499118, LOC101499138, LOC101499160, LOC101499189, LOC101499202, LOC101499253, LOC101499274, LOC101499279, LOC101499297, LOC101499315, LOC101499321, LOC101499328, LOC101499348, LOC101499355, LOC101499363, LOC101499381, LOC101499391, LOC101499432, LOC101499446, LOC101499464, LOC101499466, LOC101499469, LOC101499473, LOC101499474, LOC101499480,
LOC101499488, LOC101499523, LOC101499585, LOC101499615, LOC101499617, LOC101499659, LOC101499692, LOC101499697, LOC101499707, LOC101499708, LOC101499714, LOC101499726, LOC101499754, LOC101499765, LOC101499780, LOC101499801, LOC101499821, LOC101499847, LOC101499865, LOC101499879, LOC101499887, LOC101499904, LOC101499951, LOC101499971, LOC101500002,
LOC101500049, LOC101500077, LOC101500089, LOC101500122, LOC101500125, LOC101500147, LOC101500149, LOC101500176, LOC101500180, LOC101500187, LOC101500195, LOC101500213, LOC101500214, LOC101500244, LOC101500255, LOC101500274, LOC101500288, LOC101500292, LOC101500316, LOC101500329, LOC101500414, LOC101500445, LOC101500469, LOC101500479, LOC101500489,
LOC101500515, LOC101500569, LOC101500597, LOC101500611, LOC101500615, LOC101500625, LOC101500691, LOC101500697, LOC101500733, LOC101500735, LOC101500737, LOC101500745, LOC101500785, LOC101500788, LOC101500796, LOC101500821, LOC101500824, LOC101500827, LOC101500843, LOC101500859, LOC101500879, LOC101500883, LOC101500895, LOC101500927, LOC101500935,
LOC101500943, LOC101500945, LOC101500968, LOC101500979, LOC101500986, LOC101501011, LOC101501061, LOC101501069, LOC101501072, LOC101501082, LOC101501091, LOC101501108, LOC101501134, LOC101501136, LOC101501140, LOC101501143, LOC101501146, LOC101501149, LOC101501156, LOC101501164, LOC101501170, LOC101501222, LOC101501223, LOC101501225, LOC101501233,
LOC101501240, LOC101501280, LOC101501296, LOC101501301, LOC101501311, LOC101501321, LOC101501360, LOC101501373, LOC101501381, LOC101501421, LOC101501423, LOC101501432, LOC101501445, LOC101501464, LOC101501483, LOC101501504, LOC101501515, LOC101501536, LOC101501551, LOC101501558, LOC101501573, LOC101501584, LOC101501599, LOC101501630, LOC101501631,
LOC101501643, LOC101501657, LOC101501668, LOC101501684, LOC101501722, LOC101501724, LOC101501727, LOC101501729, LOC101501747, LOC101501751, LOC101501775, LOC101501808, LOC101501826, LOC101501830, LOC101501832, LOC101501860, LOC101501871, LOC101501892, LOC101501919, LOC101501925, LOC101501928, LOC101501984, LOC101501987, LOC101501991, LOC101501996,
LOC101502000, LOC101502003, LOC101502035, LOC101502048, LOC101502107, LOC101502175, LOC101502176, LOC101502184, LOC101502188, LOC101502195, LOC101502203, LOC101502214, LOC101502223, LOC101502241, LOC101502261, LOC101502279, LOC101502300, LOC101502324, LOC101502345, LOC101502373, LOC101502404, LOC101502421, LOC101502440, LOC101502484, LOC101502490,
LOC101502509, LOC101502524, LOC101502541, LOC101502542, LOC101502568, LOC101502607, LOC101502620, LOC101502632, LOC101502639, LOC101502643, LOC101502673, LOC101502682, LOC101502690, LOC101502695, LOC101502713, LOC101502728, LOC101502776, LOC101502777, LOC101502799, LOC101502816, LOC101502879, LOC101502892, LOC101502912, LOC101502953, LOC101503021,
LOC101503023, LOC101503045, LOC101503051, LOC101503056, LOC101503096, LOC101503106, LOC101503115, LOC101503122, LOC101503135, LOC101503153, LOC101503185, LOC101503191, LOC101503200, LOC101503201, LOC101503212, LOC101503222, LOC101503230, LOC101503250, LOC101503254, LOC101503260, LOC101503268, LOC101503280, LOC101503282, LOC101503287, LOC101503306,
LOC101503340, LOC101503380, LOC101503434, LOC101503449, LOC101503478, LOC101503495, LOC101503498, LOC101503506, LOC101503507, LOC101503548, LOC101503557, LOC101503562, LOC101503569, LOC101503570, LOC101503585, LOC101503607, LOC101503615, LOC101503619, LOC101503626, LOC101503643, LOC101503645, LOC101503654, LOC101503673, LOC101503684, LOC101503689,
LOC101503705, LOC101503729, LOC101503743, LOC101503773, LOC101503780, LOC101503801, LOC101503818, LOC101503837, LOC101503927, LOC101503939, LOC101503943, LOC101503959, LOC101503984, LOC101504000, LOC101504011, LOC101504020, LOC101504024, LOC101504029, LOC101504067, LOC101504124, LOC101504135, LOC101504168, LOC101504178, LOC101504180, LOC101504199,
LOC101504215, LOC101504244, LOC101504270, LOC101504300, LOC101504301, LOC101504303, LOC101504317, LOC101504331, LOC101504335, LOC101504337, LOC101504350, LOC101504359, LOC101504364, LOC101504366, LOC101504382, LOC101504393, LOC101504404, LOC101504411, LOC101504435, LOC101504437, LOC101504499, LOC101504516, LOC101504540, LOC101504589, LOC101504606,
LOC101504640, LOC101504645, LOC101504656, LOC101504705, LOC101504733, LOC101504757, LOC101504759, LOC101504767, LOC101504801, LOC101504811, LOC101504821, LOC101504826, LOC101504864, LOC101504873, LOC101504886, LOC101504898, LOC101504900, LOC101504903, LOC101504914, LOC101504983, LOC101505002, LOC101505033, LOC101505038, LOC101505073, LOC101505084,
LOC101505096, LOC101505112, LOC101505116, LOC101505142, LOC101505156, LOC101505163, LOC101505169, LOC101505208, LOC101505218, LOC101505221, LOC101505228, LOC101505313, LOC101505320, LOC101505349, LOC101505376, LOC101505379, LOC101505442, LOC101505454, LOC101505458, LOC101505487, LOC101505494, LOC101505507, LOC101505524, LOC101505526, LOC101505534,
LOC101505535, LOC101505536, LOC101505541, LOC101505552, LOC101505571, LOC101505581, LOC101505598, LOC101505615, LOC101505629, LOC101505659, LOC101505683, LOC101505697, LOC101505698, LOC101505744, LOC101505768, LOC101505774, LOC101505811, LOC101505812, LOC101505829, LOC101505847, LOC101505856, LOC101505879, LOC101505880, LOC101505889, LOC101505899,
LOC101505901, LOC101505906, LOC101505965, LOC101505985, LOC101505991, LOC101506009, LOC101506015, LOC101506034, LOC101506040, LOC101506052, LOC101506069, LOC101506135, LOC101506149, LOC101506150, LOC101506165, LOC101506173, LOC101506179, LOC101506215, LOC101506216, LOC101506249, LOC101506260, LOC101506270, LOC101506311, LOC101506321, LOC101506384,
LOC101506401, LOC101506420, LOC101506424, LOC101506429, LOC101506459, LOC101506509, LOC101506541, LOC101506544, LOC101506582, LOC101506596, LOC101506597, LOC101506598, LOC101506627, LOC101506641, LOC101506700, LOC101506730, LOC101506774, LOC101506803, LOC101506812, LOC101506819, LOC101506844, LOC101506856, LOC101506865, LOC101506901, LOC101506941,
LOC101506942, LOC101506970, LOC101506985, LOC101506995, LOC101507013, LOC101507056, LOC101507063, LOC101507100, LOC101507112, LOC101507120, LOC101507133, LOC101507163, LOC101507188, LOC101507238, LOC101507247, LOC101507248, LOC101507260, LOC101507269, LOC101507277, LOC101507287, LOC101507297, LOC101507300, LOC101507330, LOC101507376, LOC101507423,
LOC101507438, LOC101507448, LOC101507469, LOC101507473, LOC101507492, LOC101507499, LOC101507536, LOC101507547, LOC101507569, LOC101507589, LOC101507617, LOC101507629, LOC101507647, LOC101507650, LOC101507654, LOC101507666, LOC101507699, LOC101507754, LOC101507757, LOC101507765, LOC101507789, LOC101507794, LOC101507857, LOC101507882, LOC101507883,
LOC101507890, LOC101507892, LOC101507905, LOC101507918, LOC101507940, LOC101507955, LOC101507959, LOC101507988, LOC101507990, LOC101507998, LOC101508002, LOC101508016, LOC101508023, LOC101508025, LOC101508041, LOC101508084, LOC101508124, LOC101508138, LOC101508185, LOC101508191, LOC101508201, LOC101508225, LOC101508227, LOC101508241, LOC101508255,
LOC101508264, LOC101508281, LOC101508305, LOC101508307, LOC101508330, LOC101508349, LOC101508399, LOC101508424, LOC101508428, LOC101508435, LOC101508440, LOC101508447, LOC101508503, LOC101508533, LOC101508623, LOC101508634, LOC101508661, LOC101508685, LOC101508690, LOC101508725, LOC101508745, LOC101508759, LOC101508772, LOC101508795, LOC101508815,
LOC101508816, LOC101508838, LOC101508862, LOC101508885, LOC101508907, LOC101508929, LOC101508954, LOC101508959, LOC101509003, LOC101509057, LOC101509061, LOC101509105, LOC101509115, LOC101509116, LOC101509135, LOC101509137, LOC101509146, LOC101509159, LOC101509185, LOC101509208, LOC101509220, LOC101509237, LOC101509265, LOC101509273, LOC101509278,
LOC101509279, LOC101509291, LOC101509322, LOC101509341, LOC101509342, LOC101509429, LOC101509437, LOC101509441, LOC101509448, LOC101509519, LOC101509544, LOC101509562, LOC101509565, LOC101509567, LOC101509571, LOC101509583, LOC101509628, LOC101509652, LOC101509661, LOC101509665, LOC101509731, LOC101509732, LOC101509746, LOC101509747, LOC101509748,
LOC101509754, LOC101509769, LOC101509783, LOC101509790, LOC101509823, LOC101509829, LOC101509841, LOC101509868, LOC101509870, LOC101509873, LOC101509874, LOC101509946, LOC101509963, LOC101509987, LOC101510000, LOC101510034, LOC101510036, LOC101510038, LOC101510041, LOC101510073, LOC101510074, LOC101510078, LOC101510083, LOC101510099, LOC101510103,
LOC101510136, LOC101510145, LOC101510149, LOC101510154, LOC101510159, LOC101510166, LOC101510222, LOC101510247, LOC101510361, LOC101510380, LOC101510382, LOC101510423, LOC101510449, LOC101510467, LOC101510499, LOC101510510, LOC101510523, LOC101510591, LOC101510599, LOC101510605, LOC101510634, LOC101510693, LOC101510699, LOC101510709, LOC101510719,
LOC101510724, LOC101510769, LOC101510776, LOC101510802, LOC101510810, LOC101510873, LOC101510893, LOC101510897, LOC101510908, LOC101510913, LOC101510955, LOC101510985, LOC101511011, LOC101511021, LOC101511024, LOC101511025, LOC101511047, LOC101511053, LOC101511057, LOC101511090, LOC101511120, LOC101511165, LOC101511175, LOC101511180, LOC101511205,
LOC101511208, LOC101511236, LOC101511299, LOC101511301, LOC101511323, LOC101511327, LOC101511333, LOC101511336, LOC101511338, LOC101511381, LOC101511399, LOC101511403, LOC101511408, LOC101511413, LOC101511432, LOC101511447, LOC101511459, LOC101511465, LOC101511485, LOC101511499, LOC101511509, LOC101511532, LOC101511554, LOC101511592, LOC101511600,
LOC101511601, LOC101511609, LOC101511621, LOC101511655, LOC101511674, LOC101511675, LOC101511689, LOC101511727, LOC101511741, LOC101511745, LOC101511753, LOC101511768, LOC101511784, LOC101511789, LOC101511796, LOC101511806, LOC101511816, LOC101511817, LOC101511826, LOC101511829, LOC101511841, LOC101511846, LOC101511869, LOC101511887, LOC101511893,
LOC101511910, LOC101511948, LOC101511957, LOC101511966, LOC101511980, LOC101512064, LOC101512086, LOC101512091, LOC101512141, LOC101512161, LOC101512163, LOC101512168, LOC101512198, LOC101512219, LOC101512229, LOC101512257, LOC101512261, LOC101512294, LOC101512329, LOC101512334, LOC101512382, LOC101512444, LOC101512445, LOC101512474, LOC101512484,
LOC101512497, LOC101512500, LOC101512517, LOC101512637, LOC101512654, LOC101512668, LOC101512687, LOC101512701, LOC101512719, LOC101512765, LOC101512771, LOC101512794, LOC101512844, LOC101512861, LOC101512878, LOC101512888, LOC101512941, LOC101512951, LOC101512960, LOC101512965, LOC101512976, LOC101512990, LOC101513038, LOC101513061, LOC101513081,
LOC101513123, LOC101513149, LOC101513164, LOC101513191, LOC101513198, LOC101513212, LOC101513218, LOC101513233, LOC101513241, LOC101513251, LOC101513271, LOC101513280, LOC101513289, LOC101513329, LOC101513341, LOC101513342, LOC101513361, LOC101513370, LOC101513391, LOC101513425, LOC101513436, LOC101513467, LOC101513475, LOC101513483, LOC101513488,
LOC101513569, LOC101513578, LOC101513592, LOC101513620, LOC101513624, LOC101513627, LOC101513628, LOC101513687, LOC101513699, LOC101513711, LOC101513712, LOC101513728, LOC101513744, LOC101513750, LOC101513759, LOC101513765, LOC101513793, LOC101513795, LOC101513798, LOC101513821, LOC101513839, LOC101513842, LOC101513863, LOC101513864, LOC101513892,
LOC101513944, LOC101513956, LOC101513965, LOC101514022, LOC101514040, LOC101514064, LOC101514107, LOC101514139, LOC101514142, LOC101514188, LOC101514234, LOC101514275, LOC101514283, LOC101514288, LOC101514305, LOC101514320, LOC101514355, LOC101514381, LOC101514388, LOC101514397, LOC101514428, LOC101514434, LOC101514595, LOC101514596, LOC101514604,
LOC101514620, LOC101514622, LOC101514634, LOC101514669, LOC101514680, LOC101514706, LOC101514722, LOC101514768, LOC101514788, LOC101514792, LOC101514800, LOC101514845, LOC101514850, LOC101514869, LOC101514886, LOC101514887, LOC101514911, LOC101514958, LOC101514996, LOC101514998, LOC101515009, LOC101515030, LOC101515075, LOC101515088, LOC101515097,
LOC101515105, LOC101515106, LOC101515137, LOC101515159, LOC101515180, LOC101515185, LOC101515208, LOC101515246, LOC101515304, LOC101515306, LOC101515313, LOC101515315, LOC101515318, LOC101515349, LOC101515367, LOC101515368, LOC101515370, LOC101515403, LOC101515508, LOC101515547, LOC101515561, LOC101515601, LOC101515620, LOC101515627, LOC101515633,
LOC101515634, LOC101515648, LOC101515667, LOC101515689, LOC101515698, LOC101515711, LOC101515717, LOC101515726, LOC101515752, LOC101515756, LOC101515774, LOC101515776, LOC101515777, LOC105851046, LOC105851060, LOC105851070, LOC105851071, LOC105851077, LOC105851101, LOC105851106, LOC105851110, LOC105851121, LOC105851125, LOC105851134, LOC105851147,
LOC105851169, LOC105851200, LOC105851206, LOC105851217, LOC105851222, LOC105851223, LOC105851226, LOC105851234, LOC105851235, LOC105851238, LOC105851248, LOC105851266, LOC105851274, LOC105851275, LOC105851276, LOC105851306, LOC105851329, LOC105851330, LOC105851348, LOC105851355, LOC105851360, LOC105851367, LOC105851369, LOC105851373, LOC105851378,
LOC105851401, LOC105851404, LOC105851421, LOC105851422, LOC105851440, LOC105851443, LOC105851456, LOC105851480, LOC105851496, LOC105851498, LOC105851506, LOC105851559, LOC105851567, LOC105851572, LOC105851592, LOC105851597, LOC105851609, LOC105851615, LOC105851617, LOC105851630, LOC105851638, LOC105851673, LOC105851676, LOC105851677, LOC105851686,
LOC105851689, LOC105851694, LOC105851708, LOC105851710, LOC105851715, LOC105851725, LOC105851729, LOC105851731, LOC105851739, LOC105851740, LOC105851755, LOC105851762, LOC105851776, LOC105851784, LOC105851791, LOC105851826, LOC105851830, LOC105851834, LOC105851839, LOC105851860, LOC105851869, LOC105851874, LOC105851891, LOC105851925, LOC105851929,
LOC105851951, LOC105851962, LOC105851974, LOC105851992, LOC105852004, LOC105852018, LOC105852034, LOC105852035, LOC105852041, LOC105852061, LOC105852066, LOC105852071, LOC105852082, LOC105852085, LOC105852087, LOC105852095, LOC105852100, LOC105852120, LOC105852154, LOC105852160, LOC105852174, LOC105852180, LOC105852181, LOC105852186, LOC105852208,
LOC105852218, LOC105852220, LOC105852221, LOC105852231, LOC105852237, LOC105852242, LOC105852243, LOC105852262, LOC105852275, LOC105852280, LOC105852281, LOC105852287, LOC105852294, LOC105852295, LOC105852297, LOC105852309, LOC105852313, LOC105852317, LOC105852327, LOC105852330, LOC105852337, LOC105852342, LOC105852351, LOC105852353, LOC105852355,
LOC105852357, LOC105852370, LOC105852372, LOC105852380, LOC105852389, LOC105852392, LOC105852404, LOC105852411, LOC105852413, LOC105852414, LOC105852417, LOC105852429, LOC105852434, LOC105852466, LOC105852469, LOC105852477, LOC105852481, LOC105852488, LOC105852508, LOC105852512, LOC105852516, LOC105852517, LOC105852522, LOC105852540, LOC105852542,
LOC105852547, LOC105852557, LOC105852566, LOC105852570, LOC105852574, LOC105852599, LOC105852620, LOC105852621, LOC105852630, LOC105852631, LOC105852639, LOC105852667, LOC105852692, LOC105852693, LOC105852706, LOC105852719, LOC105852724, LOC105852739, LOC105852743, LOC105852750, LOC105852752, LOC105852761, LOC105852762, LOC105852770, LOC105852787,
LOC105852798, LOC105852811, LOC105852842, LOC105852843, LOC105852844, LOC105852866, LOC105852879, LOC105852881, LOC105852886, LOC105852897, LOC105852900, LOC105852903, LOC105852909, LOC105852910, LOC105852913, LOC105852915, LOC105852928, LOC105852950, LOC105852951, LOC105852975, LOC105852993, LOC105853005, LOC105853017, LOC105853058, LOC105853066,
LOC105853075, LOC105853078, LOC105853081, LOC105853093, LOC105853095, LOC105853117, LOC105853122, LOC105853124, LOC105853133, MPK1, TRNAL-UAG, TRNAS-AGA, TRNAS-GCU, TRNAV-CAC, UGT73P7, UGT79B24, UGT82A3, UGT84F2, UGT85K8, UGT92A6, UGT92G3
